Organism: Herpetosiphon geysericola. Proteins placed by automatic annotation (unreviewed entries).

Sub-pathway: isocitrate from oxaloacetate
Step 1 of 2: citrate synthase (unknown stereospecificity) (EC 2.3.3.16); citrate (Si)-synthase (EC 2.3.3.1). Genes: SE18_12430 (A0A0P6Y4C6), SE18_00870 (A0A0P6YE96)
  oxaloacetate + acetyl-CoA + H2O = citrate + CoA + H(+) [RHEA:16845]
Step 2 of 2: aconitate hydratase (EC 4.2.1.3); 2-methylisocitrate dehydratase (EC 4.2.1.99). Genes: SE18_16220 (A0A0N8GR15)
  citrate = D-threo-isocitrate [RHEA:10336]
  (2S,3R)-3-hydroxybutane-1,2,3-tricarboxylate = 2-methyl-cis-aconitate + H2O [RHEA:17941]

Sub-pathway: succinate from succinyl-CoA (ligase route)
Step 1 of 1: succinate--CoA ligase (ADP-forming) (EC 6.2.1.5); succinate--CoA ligase (GDP-forming) (EC 6.2.1.4). Genes: sucC (SE18_12890, A0A0P6XRP8), sucD (SE18_12875, A0A0P6YBL2)
  succinate + ATP + CoA = succinyl-CoA + ADP + phosphate [RHEA:17661]
  GTP + succinate + CoA = succinyl-CoA + GDP + phosphate [RHEA:22120]

Not placed at a step:
Other members. Genes: SE18_12425 (A0A0P6Y2L2)

Pathway: tricarboxylic acid cycle (carbohydrate metabolism) in Herpetosiphon geysericola.
